MapMan bin: Chromatin organisation > DNA methylation > ROS1-mediated DNA demethylation > ROS1-recruitment complex
Species: Petunia axillaris
Database: MapMan bin assignment (PLAZA 5.0)
Identifier: 12.5.3.2
Parent bin: Chromatin organisation > DNA methylation > ROS1-mediated DNA demethylation
Child terms with annotated genes: Chromatin organisation > DNA methylation > ROS1-mediated DNA demethylation > ROS1-recruitment complex > methylation reader component MBD7 (1); Chromatin organisation > DNA methylation > ROS1-mediated DNA demethylation > ROS1-recruitment complex > component IDM1 (1); Chromatin organisation > DNA methylation > ROS1-mediated DNA demethylation > ROS1-recruitment complex > component IDM2/IDM3 (1); Chromatin organisation > DNA methylation > ROS1-mediated DNA demethylation > ROS1-recruitment complex > transposon-derived factor HDP1 (1); Chromatin organisation > DNA methylation > ROS1-mediated DNA demethylation > ROS1-recruitment complex > transposon-derived factor HDP2 (1)

Chromatin organisation > DNA methylation > ROS1-mediated DNA demethylation > ROS1-recruitment complex > methylation reader component MBD7 (1):
Peaxi162Scf00411g00117

Chromatin organisation > DNA methylation > ROS1-mediated DNA demethylation > ROS1-recruitment complex > component IDM1 (1):
Peaxi162Scf00069g02134

Chromatin organisation > DNA methylation > ROS1-mediated DNA demethylation > ROS1-recruitment complex > component IDM2/IDM3 (1):
Peaxi162Scf00037g00125

Chromatin organisation > DNA methylation > ROS1-mediated DNA demethylation > ROS1-recruitment complex > transposon-derived factor HDP1 (1):
Peaxi162Scf01227g00036

Chromatin organisation > DNA methylation > ROS1-mediated DNA demethylation > ROS1-recruitment complex > transposon-derived factor HDP2 (1):
Peaxi162Scf00213g00939
